Riboflavin metabolism - Tritonibacter mobilis
KEGG pathway rmb00740
Organism: Tritonibacter mobilis (Prokaryotes > Bacteria > Alphaproteobacteria > Tritonibacter)
Derived from the reference map by orthology, which does not show that the pathway is active here.
Class: Metabolism > Metabolism of cofactors and vitamins

[Riboflavin biosynthesis, plants and bacteria, GTP => riboflavin/FMN/FAD (module M00125, partly present)]
1. GTP => 2,5-Diamino-6-(5-phospho-D-ribosylamino)pyrimidin-4(3H)-one. GTP + 4 H2O <=> Formate + 2,5-Diamino-6-(5-phospho-D-ribosylamino)pyrimidin-4(3H)-one + 2 Orthophosphate (R00425, EC 3.5.4.25). Catalysed by GTP cyclohydrolase II: K529_000305; 3,4-dihydroxy 2-butanone 4-phosphate synthase / GTP cyclohydrolase II: K529_003255.
2. 2,5-Diamino-6-(5-phospho-D-ribosylamino)pyrimidin-4(3H)-one => 5-Amino-6-(5'-phosphoribosylamino)uracil. 2,5-Diamino-6-(5-phospho-D-ribosylamino)pyrimidin-4(3H)-one + H2O <=> 5-Amino-6-(5'-phosphoribosylamino)uracil + Ammonia (R03459, EC 3.5.4.26). Catalysed by diaminohydroxyphosphoribosylaminopyrimidine deaminase / 5-amino-6-(5-phosphoribosylamino)uracil reductase: K529_003225.
3. 5-Amino-6-(5'-phosphoribosylamino)uracil => 5-Amino-6-(5'-phospho-D-ribitylamino)uracil. 5-Amino-6-(5'-phospho-D-ribitylamino)uracil + NADP+ <=> 5-Amino-6-(5'-phosphoribosylamino)uracil + NADPH + H+ (R03458, EC 1.1.1.193). Catalysed by diaminohydroxyphosphoribosylaminopyrimidine deaminase / 5-amino-6-(5-phosphoribosylamino)uracil reductase: K529_003225.
4. 5-Amino-6-(5'-phospho-D-ribitylamino)uracil => 5-Amino-6-(1-D-ribitylamino)uracil. Reaction R07280. No gene is listed for this step.
5. New starting compound: D-Ribulose 5-phosphate => L-3,4-Dihydroxybutan-2-one 4-phosphate. D-Ribulose 5-phosphate <=> L-3,4-Dihydroxybutan-2-one 4-phosphate + Formate (R07281, EC 4.1.99.12). Catalysed by 3,4-dihydroxy 2-butanone 4-phosphate synthase / GTP cyclohydrolase II: K529_003255.
6. 5-Amino-6-(1-D-ribitylamino)uracil + L-3,4-Dihydroxybutan-2-one 4-phosphate => 6,7-Dimethyl-8-(D-ribityl)lumazine. 5-Amino-6-(1-D-ribitylamino)uracil + L-3,4-Dihydroxybutan-2-one 4-phosphate <=> 6,7-Dimethyl-8-(D-ribityl)lumazine + 2 H2O + Orthophosphate (R04457, EC 2.5.1.78). Catalysed by 6,7-dimethyl-8-ribityllumazine synthase: K529_003260, K529_020020.
7. 6,7-Dimethyl-8-(D-ribityl)lumazine => Riboflavin. 2 6,7-Dimethyl-8-(D-ribityl)lumazine <=> Riboflavin + 5-Amino-6-(1-D-ribitylamino)uracil (R00066, EC 2.5.1.9). Catalysed by riboflavin synthase: K529_003245.
8. Riboflavin => FMN. ATP + Riboflavin <=> ADP + FMN (R00549, EC 2.7.1.26). Catalysed by riboflavin kinase / FMN adenylyltransferase: K529_003510.
9. FMN => FAD. ATP + FMN <=> Diphosphate + FAD (R00161, EC 2.7.7.2). Catalysed by riboflavin kinase / FMN adenylyltransferase: K529_003510.

[Further reactions]
  FMN => Reduced FMN. Reduced FMN + NAD+ <=> FMN + NADH + H+ (R05705, EC 1.5.1.42). Catalysed by sulfoquinovose monooxygenase component: K529_006125.
  Reduced FMN => Dimethylbenzimidazole. Reduced FMN + Oxygen <=> Dimethylbenzimidazole + D-Erythrose 4-phosphate + H2O (R09083, EC 1.13.11.79). Catalysed by 5,6-dimethylbenzimidazole synthase: K529_012535.
